# Pentose and glucuronate interconversions - Streptomyces alboflavus
KEGG pathway salf00040
Organism: Streptomyces alboflavus (Prokaryotes > Bacteria > Actinomycetota > Streptomyces)
Genes are placed on KEGG's reference pathway by orthology. The organism may not use every step.
Class: Metabolism > Carbohydrate metabolism

Reactions:
  UDP-glucose <=> UDP-glucuronate. UDP-glucose + H2O + 2 NAD+ <=> UDP-glucuronate + 2 NADH + 2 H+ (R00286, EC 1.1.1.22). Catalysed by UDPglucose 6-dehydrogenase: SMD44_03393.
  Xylitol <=> D-Xylulose. Xylitol + NAD+ <=> D-Xylulose + NADH + H+ (R01896, EC 1.1.1.14). Catalysed by L-iditol 2-dehydrogenase: SMD44_07180.
  D-Xylulose <=> D-Xylulose 5-phosphate. ATP + D-Xylulose <=> ADP + D-Xylulose 5-phosphate (R01639, EC 2.7.1.17). Catalysed by xylulokinase: xylB (SMD44_02738), xylB (SMD44_07948).
  D-Glucose 1-phosphate => UDP-glucose. UTP + D-Glucose 1-phosphate <=> Diphosphate + UDP-glucose (R00289, EC 2.7.7.9). Catalysed by UTP--glucose-1-phosphate uridylyltransferase: SMD44_03555.
  2,5-Dioxopentanoate => 2-Oxoglutarate. 2,5-Dioxopentanoate + NAD+ + H2O <=> 2-Oxoglutarate + NADH + H+ (R11768, EC 1.2.1.-). Catalysed by alpha-ketoglutaric semialdehyde dehydrogenase: SMD44_00582.
  D-Xylose <=> D-Xylulose (R01432, EC 5.3.1.5). Catalysed by xylose isomerase: xylA (SMD44_08173).
  Xylitol => D-Xylose. Xylitol + Oxygen <=> D-Xylose + Hydrogen peroxide (R07152, EC 1.1.3.41). Catalysed by alditol oxidase: SMD44_01119.
  D-Ribulose 5-phosphate <=> D-Xylulose 5-phosphate (R01529, EC 5.1.3.1). Catalysed by ribulose-phosphate 3-epimerase: rpe (SMD44_01501).
  D-Ribulose <=> D-Ribulose 5-phosphate. ATP + D-Ribulose <=> ADP + D-Ribulose 5-phosphate (R01526, EC 2.7.1.47). Catalysed by D-ribulokinase: SMD44_07949.
  D-Ribulose 1-phosphate <=> Glycerone phosphate + Glycolaldehyde (R12696, EC 4.1.2.17). Catalysed by L-fuculose-phosphate aldolase: fucA (SMD44_01988).

Compounds on the reference map, across all species:
Pyruvate; 2-Oxoglutarate; UDP-glucose; D-Glucose 1-phosphate; Glycerone phosphate; Glycerol; UDP-glucuronate; D-Xylose; D-Glucuronate; D-Ribulose 5-phosphate; 2-Dehydro-3-deoxy-D-gluconate; D-Arabinose; D-Xylulose 5-phosphate; L-Arabinose; Glycolaldehyde; D-Ribulose; D-Xylulose; L-Xylulose; D-Galacturonate; Xylitol; 2,5-Dioxopentanoate; Pectate; Ribitol; D-Lyxose; D-Xylonate; L-Ribulose; D-Mannonate; L-Arabitol; D-Tagaturonate; 3-Dehydro-L-gulonate; Pectin; CDP-ribitol; L-Gulonate; D-Altronate; D-Fructuronate; D-Ribitol 5-phosphate; L-Ribulose 5-phosphate; L-Lyxose; D-Arabitol; D-Xylonolactone; Digalacturonate; L-Glyceraldehyde; D-Xylono-1,4-lactone; beta-D-Glucuronoside; L-Xylulose 5-phosphate; 2-Dehydro-3-deoxy-D-xylonate; 5-Dehydro-4-deoxy-D-glucuronate; (4S)-4,6-Dihydroxy-2,5-dioxohexanoate; (4R,5S)-4,5,6-Trihydroxy-2,3-dioxohexanoate; D-Glucuronate 1-phosphate; L-Xylonate; L-Lyxonate; 4-(4-Deoxy-alpha-D-gluc-4-enuronosyl)-D-galacturonate; L-Xylulose 1-phosphate; 3-Dehydro-L-gulonate 6-phosphate; L-Galactonate; 2-Dehydro-3-deoxy-L-galactonate; D-Ribulose 1-phosphate; 4-Deoxy-L-threo-hex-4-enopyranuronate

Related pathways:
  Glycolysis / Gluconeogenesis; Citrate cycle (TCA cycle); Pentose phosphate pathway; Galactose metabolism; Ascorbate and aldarate metabolism; Amino sugar and nucleotide sugar metabolism; Glycerolipid metabolism; Inositol phosphate metabolism; Riboflavin metabolism
